AGORA2 Lachnospiraceae nov ERR1022351: Vitamin B2 metabolism
Organism: Lachnospiraceae nov ERR1022351
10 reactions and 11 genes.
Reactions are grouped by the subsystem they have in other AGORA2 strains.

1. 3,4-Dihydroxy-2-butanone-4-phosphate synthase, EC 4.1.99.12
   D-ribulose 5-phosphate(2-) => 3,4-dihydroxy-2-butanone 4-phosphate + Formate + proton  (cytoplasm)
   Genes: ERR1022351.contigs.RAST.CDS.2787 and ERR1022351.contigs.RAST.CDS.2787

2. riboflavin synthase, EC 2.5.1.9
   4-(1-D-Ribitylamino)-5-aminouracil + 3,4-dihydroxy-2-butanone 4-phosphate => 6,7-Dimethyl-8-(1-D-ribityl)lumazine + 2 Water + hydrogenphosphate  (cytoplasm)
   Genes: ERR1022351.contigs.RAST.CDS.2788

3. riboflavin synthase, EC 2.5.1.9
   2 6,7-Dimethyl-8-(1-D-ribityl)lumazine => 4-(1-D-Ribitylamino)-5-aminouracil + Riboflavin  (cytoplasm)
   Genes: ERR1022351.contigs.RAST.CDS.2786

4. Riboflavin Kinase, EC 2.7.1.26
   ATP + Riboflavin => ADP + FMN + proton  (cytoplasm)
   Genes: ERR1022351.contigs.RAST.CDS.1468 and ERR1022351.contigs.RAST.CDS.1468

5. FMN Adenylyltransferase, EC 2.7.7.2
   ATP + FMN + proton => Flavin adenine dinucleotide oxidized + Diphosphate  (cytoplasm)
   Genes: ERR1022351.contigs.RAST.CDS.1468 and ERR1022351.contigs.RAST.CDS.1468

6. GTP cyclohydrolase II, EC 3.5.4.25
   GTP + 3 Water => 2,5-Diamino-6-hydroxy-4-(5-phosphoribosylamino)-pyrimidine + Formate + 2 proton + Diphosphate  (cytoplasm)
   Genes: ERR1022351.contigs.RAST.CDS.2787

7. diaminohydroxyphosphoribosylaminopyrimidine deaminase, EC 3.5.4.26
   2,5-Diamino-6-hydroxy-4-(5-phosphoribosylamino)-pyrimidine + Water + proton => 5-Amino-6-(5-phosphoribosylamino)uracil + Ammonium  (cytoplasm)
   Genes: ERR1022351.contigs.RAST.CDS.2785 and ERR1022351.contigs.RAST.CDS.2785

8. 5-amino-6-(5-phosphoribosylamino)uracil reductase, EC 1.1.1.193
   5-Amino-6-(5-phosphoribosylamino)uracil + proton + Nicotinamide adenine dinucleotide phosphate - reduced => 5-Amino-6-(5-phosphoribitylamino)uracil + Nicotinamide adenine dinucleotide phosphate  (cytoplasm)
   Genes: ERR1022351.contigs.RAST.CDS.2785

9. pyrimidine phosphatase, EC 3.1.3.-
   5-Amino-6-(5-phosphoribitylamino)uracil + Water => 4-(1-D-Ribitylamino)-5-aminouracil + hydrogenphosphate  (cytoplasm)

10. GTP diphosphokinase, EC 2.7.6.5
   ATP + GTP => AMP + Guanosine 3-diphosphate 5-triphosphate + proton  (cytoplasm)
   Genes: ERR1022351.contigs.RAST.CDS.791 or ERR1022351.contigs.RAST.CDS.1360 or ERR1022351.contigs.RAST.CDS.381 or ERR1022351.contigs.RAST.CDS.2752 or ERR1022351.contigs.RAST.CDS.3244 or ERR1022351.contigs.RAST.CDS.1274